L-homocysteine biosynthesis in Chiloscyllium punctatum

Class: Amino-acid biosynthesis. Proteins placed by automatic annotation (unreviewed entries).

Sub-pathway: L-homocysteine from S-adenosyl-L-homocysteine
Step 1 of 1: adenosylhomocysteinase (EC 3.13.2.1). Genes: chiPu_0008545 (A0A401SID2), chiPu_0012482 (A0A401SUE2), chiPu_0017153 (A0A401T7M6)
  S-adenosyl-L-homocysteine + H2O = L-homocysteine + adenosine [RHEA:21708]
